Protoheme biosynthesis in Flagellimonas aquimarina

Class: Porphyrin-containing compound metabolism. Proteins placed by automatic annotation (unreviewed entries).

Sub-pathway: protoheme from protoporphyrin-IX
Step 1 of 1: protoporphyrin ferrochelatase (EC 4.98.1.1); coproporphyrin ferrochelatase (EC 4.99.1.9). Genes: hemH (DKG77_02535, A0A316L492)
  heme b + 2 H(+) = protoporphyrin IX + Fe(2+) [RHEA:22584]
  Fe-coproporphyrin III + 2 H(+) = coproporphyrin III + Fe(2+) [RHEA:49572]
